7-cyano-7-deazaguanine biosynthesis in Micromonospora chokoriensis

Class: Purine metabolism. Proteins placed by automatic annotation (unreviewed entries).

Member: 6-carboxytetrahydropterin synthase (EC 4.1.2.50). Genes: GA0070612_0635 (A0A1C4UQ09), GA0070612_3982 (A0A1C4XVW3)
  7,8-dihydroneopterin 3'-triphosphate + H2O = 6-carboxy-5,6,7,8-tetrahydropterin + triphosphate + acetaldehyde + 2 H(+) [RHEA:27966]
Member: 7-carboxy-7-deazaguanine synthase (EC 4.3.99.3). Genes: queE (GA0070612_0634, A0A1C4UPW1)
  6-carboxy-5,6,7,8-tetrahydropterin + H(+) = 7-carboxy-7-carbaguanine + NH4(+) [RHEA:27974]
Member: 7-cyano-7-deazaguanine synthase (EC 6.3.4.20). Genes: queC (GA0070612_0633, A0A1C4UPY5)
  7-carboxy-7-carbaguanine + NH4(+) + 2 ATP = 7-cyano-7-carbaguanine + 2 AMP + 2 diphosphate + 2 H(+) [RHEA:27982]
